One subsystem of EMBL GEMs Microbulbifer donghaiensis CGMCC 1 7063, a genome-scale metabolic model of Microbulbifer donghaiensis CGMCC 1 7063: 12 reactions and 17 genes.
The model file names no subsystems; reactions are grouped by the subsystem or pathway that their identifiers have in BiGG, VMH, KEGG or MetaCyc, so a group may be only a fragment of its pathway.

1. Aspartate-semialdehyde dehydrogenase, EC 1.2.1.11
   L-Aspartate 4-semialdehyde + NADP+ + Phosphate <=> 4-Phospho-L-aspartate + H+ + NADPH  (cytosol)
   Genes: WP_073272011.1 or WP_073272014.1

2. Aspartate kinase, EC 2.7.2.4
   L-Aspartate + ATP <=> 4-Phospho-L-aspartate + ADP  (cytosol)
   Genes: WP_073273212.1 or WP_073276901.1

3. L-allo-threonine dehydrogenase, EC 1.1.1.381
   L-Allo-threonine + NADP+ <=> L-2-Amino-3-oxobutanoate + H+ + NADPH  (cytosol)
   Genes: WP_073271197.1 or WP_073273367.1

4. Dihydrodipicolinate synthase
   L-Aspartate 4-semialdehyde + Pyruvate => 2,3-Dihydrodipicolinate + H+ + 2 H2O  (cytosol)
   Genes: WP_073270435.1 or WP_073275212.1

5. Dihydrodipicolinate reductase (NADPH), EC 1.3.1.26
   2,3-Dihydrodipicolinate + H+ + NADPH => NADP+ + 2,3,4,5-Tetrahydrodipicolinate  (cytosol)
   Genes: WP_073273094.1

6. Tetrahydrodipicolinate succinylase, EC 2.3.1.117
   H2O + Succinyl-CoA + 2,3,4,5-Tetrahydrodipicolinate => CoA + N-Succinyl-2-L-amino-6-oxoheptanedioate  (cytosol)
   Genes: WP_073271719.1

7. Succinyldiaminopimelate transaminase, EC 2.6.1.17
   2-Oxoglutarate + N-Succinyl-LL-2,6-diaminoheptanedioate <=> L-Glutamate + N-Succinyl-2-L-amino-6-oxoheptanedioate  (cytosol)
   Genes: WP_073271709.1

8. Succinyl-diaminopimelate desuccinylase, EC 3.5.1.18
   H2O + N-Succinyl-LL-2,6-diaminoheptanedioate => LL-2,6-Diaminoheptanedioate + Succinate  (cytosol)
   Genes: WP_073271722.1 or WP_084535858.1

9. Diaminopimelate epimerase, EC 5.1.1.7
   LL-2,6-Diaminoheptanedioate <=> Meso-2,6-Diaminoheptanedioate  (cytosol)
   Genes: WP_073276113.1

10. Diaminopimelate decarboxylase, EC 4.1.1.20
   Meso-2,6-Diaminoheptanedioate + H+ => CO2 + L-Lysine  (cytosol)
   Genes: WP_073276111.1

11. Lysine decarboxylase, EC 4.1.1.18
   H+ + L-Lysine => 1,5-Diaminopentane + CO2  (cytosol)
   Genes: WP_084535643.1

12. Threonine synthase, EC 4.2.3.1
   H2O + O-Phospho-L-homoserine => Phosphate + L-Threonine  (cytosol)
   Genes: WP_073271606.1

Genes: WP_073272011.1, WP_073272014.1, WP_073273212.1, WP_073276901.1, WP_073271197.1, WP_073273367.1, WP_073276111.1, WP_073276113.1, WP_073273094.1, WP_073270435.1, WP_073275212.1, WP_084535643.1, WP_073271722.1, WP_084535858.1, WP_073271709.1, WP_073271719.1, WP_073271606.1

Subsystem: Threonine and Lysine Metabolism